Aromatic Acid Breakdown in Streptomyces sulphureus DSM 40104
Subsystem of EMBL GEMs Streptomyces sulphureus DSM 40104, a genome-scale metabolic model of Streptomyces sulphureus DSM 40104. It holds 3 reactions and 3 genes.
The model file names no subsystems; reactions are grouped by the subsystem or pathway that their identifiers have in BiGG, VMH, KEGG or MetaCyc, so a group may be only a fragment of its pathway.

1. HPA permease (3HOXPACt2pp)
   H+ [periplasm] + 3 Hydroxyphenylacetic acid [periplasm] → H+ [cytosol] + 3 Hydroxyphenylacetic acid [cytosol]
   Genes: WP_019544435.1 or WP_026328205.1

2. HPA monooxygenase (3HPAOX), EC 1.14.14.9
   H+ + Nicotinamide adenine dinucleotide - reduced + O2 + 3 Hydroxyphenylacetic acid → H2O + Nicotinamide adenine dinucleotide + 3-4-Dihydroxyphenylacetate  (cytosol)

3. Phenylacetic acid transport via outer membrane porin (PACt1)
   Phenylacetic acid [extracellular space] ⇌ Phenylacetic acid [periplasm]
   Genes: WP_019548139.1